D-erythroascorbate biosynthesis in Candida albicans WO-1

Class: Cofactor biosynthesis. Proteins placed by automatic annotation (unreviewed entries).

Sub-pathway: dehydro-D-arabinono-1,4-lactone from D-arabinose
Step 2 of 2: D-arabinono-1,4-lactone oxidase (EC 1.1.3.37). Genes: CAWG_02244 (C4YN06)
  D-arabinono-1,4-lactone + O2 = dehydro-D-arabinono-1,4-lactone + H2O2 + H(+) [RHEA:23756]
